Clusters of the STRING functional association network
Organism: Diploscapter pachys

Mixed, incl. Chaperone DnaJ, C-terminal, and Chaperone cofactor-dependent protein refolding: WR25_02760 (HATPase_c domain-containing protein); WR25_19421 (Uncharacterized protein); WR25_05020 (J domain-containing protein); WR25_26880 (Uncharacterized protein); WR25_05107 (Uncharacterized protein); WR25_09899 (Uncharacterized protein); WR25_18043 (Uncharacterized protein); WR25_10574 (Uncharacterized protein); WR25_17335 (TPR_REGION domain-containing protein); WR25_12398 (TPR_REGION domain-containing protein); WR25_08395 (J domain-containing protein); WR25_04132 (Uncharacterized protein); WR25_00827 (Uncharacterized protein); WR25_19344 (Uncharacterized protein); WR25_26037 (Response regulatory domain-containing protein); WR25_22208 (DnaJ_C domain-containing protein); WR25_08803 (J domain-containing protein); WR25_21714 (Uncharacterized protein); WR25_11502 (Uncharacterized protein); WR25_10084 (Uncharacterized protein); WR25_10080 (Uncharacterized protein); WR25_05710 (J domain-containing protein); WR25_15397 (J domain-containing protein); WR25_25280 (J domain-containing protein); WR25_04867 (Aha1_N domain-containing protein); WR25_24199 (DnaJ_C domain-containing protein); WR25_23158 (J domain-containing protein); WR25_18985 (Uncharacterized protein)
Mixed, incl. Chaperone DnaJ, C-terminal, and STI1/HOP, DP domain: WR25_02760 (HATPase_c domain-containing protein); WR25_19421 (Uncharacterized protein); WR25_05020 (J domain-containing protein); WR25_05107 (Uncharacterized protein); WR25_09899 (Uncharacterized protein); WR25_18043 (Uncharacterized protein); WR25_10574 (Uncharacterized protein); WR25_17335 (TPR_REGION domain-containing protein); WR25_12398 (TPR_REGION domain-containing protein); WR25_08395 (J domain-containing protein); WR25_04132 (Uncharacterized protein); WR25_00827 (Uncharacterized protein); WR25_26037 (Response regulatory domain-containing protein); WR25_22208 (DnaJ_C domain-containing protein); WR25_11502 (Uncharacterized protein); WR25_10084 (Uncharacterized protein); WR25_15397 (J domain-containing protein); WR25_25280 (J domain-containing protein); WR25_04867 (Aha1_N domain-containing protein); WR25_24199 (DnaJ_C domain-containing protein); WR25_18985 (Uncharacterized protein)
Mixed, incl. Chaperone DnaJ, C-terminal, and STI1/HOP, DP domain: WR25_02760 (HATPase_c domain-containing protein); WR25_05020 (J domain-containing protein); WR25_05107 (Uncharacterized protein); WR25_09899 (Uncharacterized protein); WR25_18043 (Uncharacterized protein); WR25_10574 (Uncharacterized protein); WR25_17335 (TPR_REGION domain-containing protein); WR25_12398 (TPR_REGION domain-containing protein); WR25_04132 (Uncharacterized protein); WR25_00827 (Uncharacterized protein); WR25_26037 (Response regulatory domain-containing protein); WR25_22208 (DnaJ_C domain-containing protein); WR25_11502 (Uncharacterized protein); WR25_04867 (Aha1_N domain-containing protein); WR25_24199 (DnaJ_C domain-containing protein); WR25_18985 (Uncharacterized protein)
Mixed, incl. Chaperone DnaJ, C-terminal, and Chaperone DnaK: WR25_02760 (HATPase_c domain-containing protein); WR25_05020 (J domain-containing protein); WR25_09899 (Uncharacterized protein); WR25_18043 (Uncharacterized protein); WR25_10574 (Uncharacterized protein); WR25_17335 (TPR_REGION domain-containing protein); WR25_00827 (Uncharacterized protein); WR25_26037 (Response regulatory domain-containing protein); WR25_22208 (DnaJ_C domain-containing protein); WR25_11502 (Uncharacterized protein); WR25_18985 (Uncharacterized protein)
Mixed, incl. Chaperone DnaJ, C-terminal, and STI1/HOP, DP domain: WR25_02760 (HATPase_c domain-containing protein); WR25_17335 (TPR_REGION domain-containing protein); WR25_00827 (Uncharacterized protein); WR25_26037 (Response regulatory domain-containing protein); WR25_22208 (DnaJ_C domain-containing protein); WR25_18985 (Uncharacterized protein)
Mixed, incl. Activator of Hsp90 ATPase, Aha1, and Chaperone DnaJ: WR25_05107 (Uncharacterized protein); WR25_12398 (TPR_REGION domain-containing protein); WR25_04132 (Uncharacterized protein); WR25_04867 (Aha1_N domain-containing protein); WR25_24199 (DnaJ_C domain-containing protein)
Mixed, incl. Domain of unknown function (DUF1977), and DnaJ homolog subfamily B member 2/6-like: WR25_26880 (Uncharacterized protein); WR25_08803 (J domain-containing protein); WR25_10080 (Uncharacterized protein); WR25_05710 (J domain-containing protein); WR25_23158 (J domain-containing protein)
Mixed, incl. GroES chaperonin family, and Protein import into mitochondrial intermembrane space: WR25_00799 (Uncharacterized protein); WR25_00798 (Uncharacterized protein); WR25_23426 (Lon proteolytic domain-containing protein); WR25_25238 (SHSP domain-containing protein); WR25_26834 (Uncharacterized protein); WR25_17543 (Uncharacterized protein)
Mixed, incl. ATPase regulator activity, and Protein of unknown function (DUF229): WR25_08854 (Uncharacterized protein); WR25_14539 (Uncharacterized protein); WR25_24635 (Uncharacterized protein); WR25_01544 (Uncharacterized protein); WR25_05362 (Uncharacterized protein); WR25_10174 (Uncharacterized protein); WR25_12163 (Uncharacterized protein); WR25_04784 (Uncharacterized protein); WR25_17603 (Uncharacterized protein); WR25_11676 (Uncharacterized protein); WR25_18591 (BAG domain-containing protein); WR25_20057 (BAG domain-containing protein); WR25_04350 (Uncharacterized protein); WR25_09385 (Uncharacterized protein)
ATPase regulator activity, and Chaperone cofactor-dependent protein refolding: WR25_08854 (Uncharacterized protein); WR25_14539 (Uncharacterized protein); WR25_05362 (Uncharacterized protein); WR25_17603 (Uncharacterized protein); WR25_18591 (BAG domain-containing protein); WR25_20057 (BAG domain-containing protein); WR25_09385 (Uncharacterized protein)
Protein of unknown function (DUF229), and Endoplasmic reticulum chaperone complex: WR25_01544 (Uncharacterized protein); WR25_10174 (Uncharacterized protein); WR25_12163 (Uncharacterized protein); WR25_04784 (Uncharacterized protein); WR25_11676 (Uncharacterized protein); WR25_04350 (Uncharacterized protein)
Mixed, incl. DnaJ homolog subfamily C member 25-like, and Protein of unknown function (DUF229): WR25_21919 (Uncharacterized protein); WR25_07301 (Uncharacterized protein); WR25_00920 (J domain-containing protein); WR25_00874 (Uncharacterized protein); WR25_00929 (Uncharacterized protein); WR25_00726 (Uncharacterized protein); WR25_24173 (Uncharacterized protein)
Mixed, incl. PB1 domain, and SOCS box-like domain superfamily: WR25_12227 (Uncharacterized protein); WR25_13056 (CASPASE_P20 domain-containing protein); WR25_07601 (ANK_REP_REGION domain-containing protein); WR25_08153 (ANK_REP_REGION domain-containing protein); WR25_01611 (Uncharacterized protein)
Endoplasmic reticulum lumen, and IRE1-TRAF2-ASK1 complex: WR25_14348 (Uncharacterized protein); WR25_04151 (Calreticulin); WR25_07918 (Uncharacterized protein); WR25_11893 (Protein disulfide-isomerase); WR25_10363 (Protein kinase domain-containing protein); WR25_27280 (Saposin B-type domain-containing protein); WR25_02522 (Saposin B-type domain-containing protein); WR25_11159 (Uncharacterized protein); WR25_19051 (Uncharacterized protein); WR25_00802 (Uncharacterized protein); WR25_23406 (Protein disulfide-isomerase); WR25_22607 (Uncharacterized protein); WR25_10495 (Protein disulfide-isomerase); WR25_00381 (Uncharacterized protein); WR25_04260 (Uncharacterized protein); WR25_07352 (Uncharacterized protein); WR25_21920 (Uncharacterized protein); WR25_00096 (J domain-containing protein); WR25_18882 (Uncharacterized protein); WR25_26665 (Uncharacterized protein); WR25_18820 (Calreticulin); WR25_15173 (Uncharacterized protein); WR25_11741 (Uncharacterized protein); WR25_02860 (J domain-containing protein); WR25_21045 (Uncharacterized protein); WR25_13991 (Uncharacterized protein); WR25_10301 (Uncharacterized protein); WR25_20629 (Protein kinase domain-containing protein); WR25_05703 (Uncharacterized protein); WR25_05701 (Uncharacterized protein); WR25_21804 (Protein disulfide-isomerase); WR25_23964 (Uncharacterized protein); WR25_17638 (Uncharacterized protein); WR25_05340 (Uncharacterized protein); WR25_25167 (Uncharacterized protein); WR25_10954 (HATPase_c domain-containing protein); WR25_21900 (Thioredoxin domain-containing protein); WR25_03039 (Uncharacterized protein)
Mixed, incl. Disulphide isomerase, and Binding and Uptake of Ligands by Scavenger Receptors: WR25_04151 (Calreticulin); WR25_11893 (Protein disulfide-isomerase); WR25_11159 (Uncharacterized protein); WR25_19051 (Uncharacterized protein); WR25_00802 (Uncharacterized protein); WR25_23406 (Protein disulfide-isomerase); WR25_22607 (Uncharacterized protein); WR25_10495 (Protein disulfide-isomerase); WR25_00381 (Uncharacterized protein); WR25_04260 (Uncharacterized protein); WR25_00096 (J domain-containing protein); WR25_26665 (Uncharacterized protein); WR25_18820 (Calreticulin); WR25_15173 (Uncharacterized protein); WR25_11741 (Uncharacterized protein); WR25_02860 (J domain-containing protein); WR25_21045 (Uncharacterized protein); WR25_13991 (Uncharacterized protein); WR25_10301 (Uncharacterized protein); WR25_21804 (Protein disulfide-isomerase); WR25_23964 (Uncharacterized protein); WR25_17638 (Uncharacterized protein); WR25_05340 (Uncharacterized protein); WR25_25167 (Uncharacterized protein); WR25_10954 (HATPase_c domain-containing protein); WR25_21900 (Thioredoxin domain-containing protein); WR25_03039 (Uncharacterized protein)
Mixed, incl. Disulphide isomerase, and Calreticulin: WR25_04151 (Calreticulin); WR25_11893 (Protein disulfide-isomerase); WR25_19051 (Uncharacterized protein); WR25_10495 (Protein disulfide-isomerase); WR25_18820 (Calreticulin); WR25_11741 (Uncharacterized protein); WR25_13991 (Uncharacterized protein); WR25_10301 (Uncharacterized protein); WR25_21804 (Protein disulfide-isomerase); WR25_23964 (Uncharacterized protein); WR25_05340 (Uncharacterized protein); WR25_10954 (HATPase_c domain-containing protein); WR25_21900 (Thioredoxin domain-containing protein)
Disulphide isomerase, and Calreticulin: WR25_11893 (Protein disulfide-isomerase); WR25_18820 (Calreticulin); WR25_13991 (Uncharacterized protein); WR25_10301 (Uncharacterized protein); WR25_10954 (HATPase_c domain-containing protein)
Mixed, incl. DnaJ C terminal domain, and Kinase inhibitor activity: WR25_00802 (Uncharacterized protein); WR25_22607 (Uncharacterized protein); WR25_00381 (Uncharacterized protein); WR25_04260 (Uncharacterized protein); WR25_00096 (J domain-containing protein); WR25_26665 (Uncharacterized protein); WR25_02860 (J domain-containing protein); WR25_21045 (Uncharacterized protein); WR25_17638 (Uncharacterized protein); WR25_03039 (Uncharacterized protein)
DnaJ C terminal domain, and Oxidoreductase activity, acting on a sulfur group of donors, disulfide as acceptor: WR25_26665 (Uncharacterized protein); WR25_02860 (J domain-containing protein); WR25_21045 (Uncharacterized protein); WR25_17638 (Uncharacterized protein); WR25_03039 (Uncharacterized protein)
Mixed, incl. IRE1-TRAF2-ASK1 complex, and Negative regulation of translational initiation: WR25_10363 (Protein kinase domain-containing protein); WR25_07352 (Uncharacterized protein); WR25_21920 (Uncharacterized protein); WR25_18882 (Uncharacterized protein); WR25_20629 (Protein kinase domain-containing protein); WR25_05703 (Uncharacterized protein); WR25_05701 (Uncharacterized protein)
MALT1, immunoglobulin-like domain superfamily, and DEATH domain, found in proteins involved in cell death (apoptosis).: WR25_21402 (CASPASE_P20 domain-containing protein); WR25_18506 (ANK_REP_REGION domain-containing protein); WR25_06435 (Uncharacterized protein); WR25_16230 (ANK_REP_REGION domain-containing protein); WR25_18751 (CASPASE_P20 domain-containing protein)
Mixed, incl. Heat shock protein Hsp90 family, and Peptidyl-prolyl cis-trans isomerase domain superfamily: WR25_21325 (TPR_REGION domain-containing protein); WR25_04152 (TPR_REGION domain-containing protein); WR25_13721 (Peptidylprolyl isomerase); WR25_10063 (Uncharacterized protein); WR25_25428 (Uncharacterized protein); WR25_10432 (Uncharacterized protein); WR25_03267 (Uncharacterized protein); WR25_13292 (Peptidylprolyl isomerase); WR25_10911 (Uncharacterized protein); WR25_25288 (Uncharacterized protein); WR25_08525 (Uncharacterized protein); WR25_27048 (HATPase_c domain-containing protein); WR25_02631 (Aha1_N domain-containing protein); WR25_09794 (Uncharacterized protein); WR25_00532 (Flavin_Reduct domain-containing protein); WR25_05461 (PPIase cyclophilin-type domain-containing protein); WR25_13655 (Uncharacterized protein); WR25_25942 (Uncharacterized protein); WR25_16186 (CS domain-containing protein); WR25_24780 (Peptidylprolyl isomerase); WR25_00506 (TPR_REGION domain-containing protein); WR25_07732 (TPR_REGION domain-containing protein); WR25_17283 (Uncharacterized protein); WR25_03980 (Uncharacterized protein); WR25_02125 (CS domain-containing protein); WR25_18305 (Uncharacterized protein); WR25_09121 (Peptidylprolyl isomerase); WR25_21880 (Uncharacterized protein); WR25_04586 (Uncharacterized protein); WR25_21526 (HATPase_c domain-containing protein); WR25_14894 (J domain-containing protein); WR25_14895 (Uncharacterized protein); WR25_10147 (Uncharacterized protein)
Mixed, incl. Heat shock protein Hsp90 family, and Hsp90 protein binding: WR25_21325 (TPR_REGION domain-containing protein); WR25_04152 (TPR_REGION domain-containing protein); WR25_13721 (Peptidylprolyl isomerase); WR25_10063 (Uncharacterized protein); WR25_25428 (Uncharacterized protein); WR25_10432 (Uncharacterized protein); WR25_13292 (Peptidylprolyl isomerase); WR25_25288 (Uncharacterized protein); WR25_08525 (Uncharacterized protein); WR25_27048 (HATPase_c domain-containing protein); WR25_02631 (Aha1_N domain-containing protein); WR25_09794 (Uncharacterized protein); WR25_00532 (Flavin_Reduct domain-containing protein); WR25_05461 (PPIase cyclophilin-type domain-containing protein); WR25_13655 (Uncharacterized protein); WR25_25942 (Uncharacterized protein); WR25_16186 (CS domain-containing protein); WR25_00506 (TPR_REGION domain-containing protein); WR25_07732 (TPR_REGION domain-containing protein); WR25_17283 (Uncharacterized protein); WR25_03980 (Uncharacterized protein); WR25_02125 (CS domain-containing protein); WR25_18305 (Uncharacterized protein); WR25_21880 (Uncharacterized protein); WR25_04586 (Uncharacterized protein); WR25_21526 (HATPase_c domain-containing protein); WR25_14894 (J domain-containing protein); WR25_14895 (Uncharacterized protein)
Mixed, incl. Heat shock protein Hsp90 family, and Hsp90 protein binding: WR25_21325 (TPR_REGION domain-containing protein); WR25_04152 (TPR_REGION domain-containing protein); WR25_25428 (Uncharacterized protein); WR25_10432 (Uncharacterized protein); WR25_08525 (Uncharacterized protein); WR25_27048 (HATPase_c domain-containing protein); WR25_02631 (Aha1_N domain-containing protein); WR25_00532 (Flavin_Reduct domain-containing protein); WR25_05461 (PPIase cyclophilin-type domain-containing protein); WR25_13655 (Uncharacterized protein); WR25_25942 (Uncharacterized protein); WR25_16186 (CS domain-containing protein); WR25_00506 (TPR_REGION domain-containing protein); WR25_07732 (TPR_REGION domain-containing protein); WR25_17283 (Uncharacterized protein); WR25_03980 (Uncharacterized protein); WR25_02125 (CS domain-containing protein); WR25_18305 (Uncharacterized protein); WR25_21880 (Uncharacterized protein); WR25_04586 (Uncharacterized protein); WR25_21526 (HATPase_c domain-containing protein); WR25_14894 (J domain-containing protein); WR25_14895 (Uncharacterized protein)
Mixed, incl. Heat shock protein Hsp90 family, and Hsp90 protein binding: WR25_04152 (TPR_REGION domain-containing protein); WR25_25428 (Uncharacterized protein); WR25_08525 (Uncharacterized protein); WR25_02631 (Aha1_N domain-containing protein); WR25_00532 (Flavin_Reduct domain-containing protein); WR25_05461 (PPIase cyclophilin-type domain-containing protein); WR25_13655 (Uncharacterized protein); WR25_25942 (Uncharacterized protein); WR25_16186 (CS domain-containing protein); WR25_00506 (TPR_REGION domain-containing protein); WR25_07732 (TPR_REGION domain-containing protein); WR25_17283 (Uncharacterized protein); WR25_02125 (CS domain-containing protein); WR25_18305 (Uncharacterized protein); WR25_21880 (Uncharacterized protein); WR25_04586 (Uncharacterized protein); WR25_21526 (HATPase_c domain-containing protein)
Mixed, incl. Co-chaperone protein p23-like, and Hsp90 protein: WR25_25428 (Uncharacterized protein); WR25_08525 (Uncharacterized protein); WR25_02631 (Aha1_N domain-containing protein); WR25_00532 (Flavin_Reduct domain-containing protein); WR25_05461 (PPIase cyclophilin-type domain-containing protein); WR25_25942 (Uncharacterized protein); WR25_16186 (CS domain-containing protein); WR25_00506 (TPR_REGION domain-containing protein); WR25_07732 (TPR_REGION domain-containing protein); WR25_02125 (CS domain-containing protein); WR25_18305 (Uncharacterized protein); WR25_04586 (Uncharacterized protein)
Mixed, incl. Co-chaperone protein p23-like, and Activator of Hsp90 ATPase, Aha1: WR25_02631 (Aha1_N domain-containing protein); WR25_05461 (PPIase cyclophilin-type domain-containing protein); WR25_25942 (Uncharacterized protein); WR25_16186 (CS domain-containing protein); WR25_18305 (Uncharacterized protein)
Disordered domain specific binding, and Cdc37: WR25_04152 (TPR_REGION domain-containing protein); WR25_13655 (Uncharacterized protein); WR25_17283 (Uncharacterized protein); WR25_21880 (Uncharacterized protein); WR25_21526 (HATPase_c domain-containing protein)
Alpha crystallin/Small heat shock protein, animal type, and Heat shock protein 70kD, C-terminal domain superfamily: WR25_00447 (SHSP domain-containing protein); WR25_24541 (SHSP domain-containing protein); WR25_01219 (SHSP domain-containing protein); WR25_00895 (SHSP domain-containing protein); WR25_06948 (Uncharacterized protein); WR25_01455 (Uncharacterized protein)
Alpha crystallin/Small heat shock protein, animal type, and MAP kinase activated protein kinase, C-terminal: WR25_23430 (SHSP domain-containing protein); WR25_14517 (SHSP domain-containing protein); WR25_00087 (Uncharacterized protein); WR25_02869 (Uncharacterized protein); WR25_02870 (Uncharacterized protein); WR25_03007 (SHSP domain-containing protein); WR25_11503 (SHSP domain-containing protein); WR25_19890 (SHSP domain-containing protein); WR25_20157 (Uncharacterized protein); WR25_16912 (SHSP domain-containing protein); WR25_10943 (Protein kinase domain-containing protein); WR25_12621 (Protein kinase domain-containing protein)
Mixed, incl. MAP kinase activated protein kinase, C-terminal, and DSCAM interactions: WR25_14517 (SHSP domain-containing protein); WR25_02869 (Uncharacterized protein); WR25_20157 (Uncharacterized protein); WR25_16912 (SHSP domain-containing protein); WR25_10943 (Protein kinase domain-containing protein); WR25_12621 (Protein kinase domain-containing protein)
Mostly uncharacterized, incl. Tyrosine-protein kinase ephrin type A/B receptor-like, and Fibrinogen-like, C-terminal: WR25_05208 (Uncharacterized protein); WR25_18065 (Fibrinogen C-terminal domain-containing protein); WR25_18063 (Fibrinogen C-terminal domain-containing protein); WR25_13402 (Uncharacterized protein); WR25_23743 (Uncharacterized protein); WR25_01754 (Uncharacterized protein); WR25_23783 (Uncharacterized protein); WR25_05809 (Uncharacterized protein); WR25_01423 (Uncharacterized protein); WR25_05811 (Uncharacterized protein); WR25_05810 (HYR domain-containing protein); WR25_05814 (Uncharacterized protein); WR25_00972 (Uncharacterized protein); WR25_00971 (Tyrosine-protein phosphatase domain-containing protein); WR25_00973 (Uncharacterized protein); WR25_08055 (Fn3_like domain-containing protein); WR25_04215 (ZP domain-containing protein); WR25_11011 (Uncharacterized protein); WR25_03541 (Uncharacterized protein); WR25_26877 (DUF148 domain-containing protein); WR25_04925 (GSDH domain-containing protein); WR25_18557 (Uncharacterized protein); WR25_05397 (Uncharacterized protein); WR25_14679 (Uncharacterized protein); WR25_12219 (WD_REPEATS_REGION domain-containing protein); WR25_12226 (ZP domain-containing protein); WR25_06789 (Uncharacterized protein); WR25_00044 (Uncharacterized protein); WR25_18702 (Uncharacterized protein); WR25_00776 (Uncharacterized protein); WR25_27111 (VWFD domain-containing protein); WR25_11940 (VWFD domain-containing protein); WR25_02450 (Uncharacterized protein); WR25_02846 (Protein kinase domain-containing protein); WR25_22476 (Uncharacterized protein); WR25_19964 (Uncharacterized protein); WR25_15747 (Peptidase S1 domain-containing protein); WR25_09235 (Uncharacterized protein); WR25_22383 (Uncharacterized protein); WR25_22382 (EGF-like domain-containing protein); WR25_09061 (Peptidase S1 domain-containing protein); WR25_19815 (Uncharacterized protein); WR25_08225 (LRRCT domain-containing protein); WR25_24965 (Integrin_alpha2 domain-containing protein); WR25_13775 (Integrin beta); WR25_26212 (Uncharacterized protein); WR25_17960 (ZP domain-containing protein); WR25_07566 (CRAL-TRIO domain-containing protein); WR25_06539 (Fibrinogen C-terminal domain-containing protein); WR25_14195 (Methyltransf_11 domain-containing protein); WR25_09019 (Uncharacterized protein); WR25_27217 (Fibrinogen C-terminal domain-containing protein)
Mostly uncharacterized, incl. Fibrinogen-like, C-terminal, and Tyrosine-protein kinase ephrin type A/B receptor-like: WR25_05208 (Uncharacterized protein); WR25_18065 (Fibrinogen C-terminal domain-containing protein); WR25_18063 (Fibrinogen C-terminal domain-containing protein); WR25_13402 (Uncharacterized protein); WR25_23743 (Uncharacterized protein); WR25_01754 (Uncharacterized protein); WR25_23783 (Uncharacterized protein); WR25_05809 (Uncharacterized protein); WR25_01423 (Uncharacterized protein); WR25_05811 (Uncharacterized protein); WR25_05810 (HYR domain-containing protein); WR25_05814 (Uncharacterized protein); WR25_00972 (Uncharacterized protein); WR25_00971 (Tyrosine-protein phosphatase domain-containing protein); WR25_00973 (Uncharacterized protein); WR25_08055 (Fn3_like domain-containing protein); WR25_04215 (ZP domain-containing protein); WR25_03541 (Uncharacterized protein); WR25_26877 (DUF148 domain-containing protein); WR25_04925 (GSDH domain-containing protein); WR25_18557 (Uncharacterized protein); WR25_05397 (Uncharacterized protein); WR25_12219 (WD_REPEATS_REGION domain-containing protein); WR25_12226 (ZP domain-containing protein); WR25_06789 (Uncharacterized protein); WR25_00044 (Uncharacterized protein); WR25_18702 (Uncharacterized protein); WR25_27111 (VWFD domain-containing protein); WR25_11940 (VWFD domain-containing protein); WR25_22476 (Uncharacterized protein); WR25_19964 (Uncharacterized protein); WR25_15747 (Peptidase S1 domain-containing protein); WR25_09235 (Uncharacterized protein); WR25_22383 (Uncharacterized protein); WR25_22382 (EGF-like domain-containing protein); WR25_09061 (Peptidase S1 domain-containing protein); WR25_19815 (Uncharacterized protein); WR25_08225 (LRRCT domain-containing protein); WR25_24965 (Integrin_alpha2 domain-containing protein); WR25_13775 (Integrin beta); WR25_26212 (Uncharacterized protein); WR25_17960 (ZP domain-containing protein); WR25_07566 (CRAL-TRIO domain-containing protein); WR25_06539 (Fibrinogen C-terminal domain-containing protein); WR25_14195 (Methyltransf_11 domain-containing protein); WR25_09019 (Uncharacterized protein); WR25_27217 (Fibrinogen C-terminal domain-containing protein)
Chaperonin-mediated protein folding: WR25_15712 (Uncharacterized protein); WR25_11473 (Uncharacterized protein); WR25_12385 (Uncharacterized protein); WR25_24596 (T-complex protein 1 subunit delta); WR25_04099 (Uncharacterized protein); WR25_12508 (Prefoldin subunit 4); WR25_17389 (Uncharacterized protein); WR25_25342 (C-type lectin domain-containing protein); WR25_18198 (ZP domain-containing protein); WR25_19049 (Uncharacterized protein); WR25_09364 (Uncharacterized protein); WR25_07494 (Uncharacterized protein); WR25_24632 (Uncharacterized protein); WR25_02965 (Uncharacterized protein); WR25_14675 (Uncharacterized protein); WR25_05209 (T-complex protein 1 subunit eta); WR25_07965 (Uncharacterized protein); WR25_25071 (T-complex protein 1 subunit gamma); WR25_25074 (Uncharacterized protein); WR25_25269 (T-complex protein 1 subunit eta); WR25_01132 (Uncharacterized protein); WR25_09293 (Uncharacterized protein); WR25_20664 (Uncharacterized protein); WR25_07237 (Uncharacterized protein); WR25_26326 (Uncharacterized protein); WR25_22047 (Uncharacterized protein); WR25_04432 (T-complex protein 1 subunit delta); WR25_08228 (Uncharacterized protein); WR25_13173 (Prefoldin subunit 3); WR25_14944 (Uncharacterized protein); WR25_23803 (Uncharacterized protein); WR25_17244 (Uncharacterized protein); WR25_08308 (Uncharacterized protein); WR25_21895 (Polysacc_synt_4 domain-containing protein); WR25_06223 (Uncharacterized protein); WR25_06224 (Uncharacterized protein)
